Thiamine diphosphate biosynthesis in Antarcticimicrobium luteum

Class: Cofactor biosynthesis. Proteins placed by automatic annotation (unreviewed entries).

Sub-pathway: 4-methyl-5-(2-phosphoethyl)-thiazole from 5-(2-hydroxyethyl)-4-methylthiazole
Step 1 of 1: hydroxyethylthiazole kinase (EC 2.7.1.50). Genes: thiM (E1832_03780, A0A4R5VFE3)
  5-(2-hydroxyethyl)-4-methylthiazole + ATP = 4-methyl-5-(2-phosphooxyethyl)-thiazole + ADP + H(+) [RHEA:24212]

Sub-pathway: thiamine phosphate from 4-amino-2-methyl-5-diphosphomethylpyrimidine and 4-methyl-5-(2-phosphoethyl)-thiazole
Step 1 of 1: thiamine phosphate synthase (EC 2.5.1.3). Genes: thiE (E1832_03785, A0A4R5VFD5)
  2-(2-carboxy-4-methylthiazol-5-yl)ethyl phosphate + 4-amino-2-methyl-5-(diphosphooxymethyl)pyrimidine + 2 H(+) = thiamine phosphate + CO2 + diphosphate [RHEA:47848]
  4-methyl-5-(2-phosphooxyethyl)-thiazole + 4-amino-2-methyl-5-(diphosphooxymethyl)pyrimidine + H(+) = thiamine phosphate + diphosphate [RHEA:22328]
  2-[(2R,5Z)-2-carboxy-4-methylthiazol-5(2H)-ylidene]ethyl phosphate + 4-amino-2-methyl-5-(diphosphooxymethyl)pyrimidine + 2 H(+) = thiamine phosphate + CO2 + diphosphate [RHEA:47844]

Not placed at a step:
Member: phosphomethylpyrimidine synthase (EC 4.1.99.17). Genes: thiC (E1832_03775, A0A4R5VFY7)
  5-amino-1-(5-phospho-beta-D-ribosyl)imidazole + S-adenosyl-L-methionine = 4-amino-2-methyl-5-(phosphooxymethyl)pyrimidine + CO + 5'-deoxyadenosine + formate + L-methionine + 3 H(+) [RHEA:24840]
Other members. Genes: thiD (E1832_13860, A0A4R5V1W2), thiD (E1832_03790, A0A4R5VFW7)
